One subsystem of EMBL GEMs Duganella zoogloeoides ATCC 25935, a genome-scale metabolic model of Duganella zoogloeoides ATCC 25935: 3 reactions and 1 gene.
The model file names no subsystems; reactions are grouped by the subsystem or pathway that their identifiers have in BiGG, VMH, KEGG or MetaCyc, so a group may be only a fragment of its pathway.

- ATP + 9 CoA + 7 FAD + 8 H2O + 8 NAD+ + Octadecenoate (n-C18:1) => 9 Acetyl-CoA + AMP + 7 FADH2 + 8 H+ + 8 NADH + Diphosphate in the cytosol. FAO10, no gene assigned.
- ATP + 9 CoA + 8 FAD + 8 H2O + 8 NAD+ + Octadecanoate (n-C18:0) => 9 Acetyl-CoA + AMP + 8 FADH2 + 8 H+ + 8 NADH + Diphosphate in the cytosol. Fatty acid oxidation (octadecanoate), no gene assigned.
- H2O + Phosphatidyl 1D myo inositol => 1,2-Diacyl-sn-glycerol (dihexadecanoyl, n-C16:0) + H+ + 1D-myo-Inositol 1-phosphate in the cytosol. PLCD, encoded by WP_019920196.1.

Subsystem: Fatty Acid Metabolism